Target: LOC103692897
Organism: Rattus norvegicus (translated from human by orthology)
Identifier: A0A8I6APT8

Regulation collected from pathway and interaction resources:
A0A8I6AE10 activates LOC103692897 [DIP, HINT, HuRI, IntAct, Lit-BM-17, Wang; PMID 19668213, 25723520, 26083744, 26496610, 27120157, 27259151, 27509861, 27522463, 31455778, 32307883, 33789095, 33961781, 35271311, 37735619, 21988832, 25416956, 31515488, 32296183, 20360068]
Anapc1 activates LOC103692897 [HINT, Wang; PMID 26083744, 27120157, 27509861, 31455778, 32307883, 33789095, 33961781, 35271311]
Cdk1 (Cyclin-dependent kinase 1) activates LOC103692897 [ACSN, Wang; PMID 12124778, 15279786, 15917306, 17303408, 17660363, 18590585, 19652693, 7575488]
Fbxo5 inhibits LOC103692897 [ACSN, HINT; PMID 15279786, 17303408, 17660363, 18590585, 7575488, 33961781, 35271311]
Cdc14a inhibits LOC103692897 [ACSN, Wang; PMID 15279786, 17303408, 17660363, 18590585, 20144767, 7575488]
Anapc2 activates LOC103692897 [HINT, HPRD, Wang; PMID 26083744, 33961781, 35271311, 10922056]
Plk1 activates LOC103692897 [ACSN, Wang; PMID 18931676, 19270156, 19622404, 19686080]
A0A8I6AX32 activates LOC103692897 [HINT, HPRD, Wang; PMID 33961781, 35271311, 10922056]
A6IJG7 activates LOC103692897 [HINT, Wang; PMID 26083744, 33961781, 35271311]
Anapc10 activates LOC103692897 [HINT, Wang; PMID 27509861, 33961781, 35271311]
Cdc23 activates LOC103692897 [HINT, Wang; PMID 26496610, 33961781, 35271311]
A6I2H8 activates LOC103692897 [HINT, Wang; PMID 33961781, 35271311]
A6J196 activates LOC103692897 [HINT, Wang; PMID 33961781, 35271311]
Anapc5 activates LOC103692897 [HINT, Wang; PMID 33961781, 35271311]
Cdc20 (Cell division cycle protein 20 homolog) activates LOC103692897 [HINT, Wang; PMID 31455778, 35271311]
Fzr1 activates LOC103692897 [HINT, Wang; PMID 12956947, 33961781]
A6J4J4 acts on LOC103692897 [SPIKE; PMID 17525332]
Lats1 activates LOC103692897 [PhosphoSite, REACH, RLIMS-P, SIGNOR, Sparser, iPTMnet; PMID 25723520]
Lats2 activates LOC103692897 [PhosphoSite, SIGNOR, iPTMnet; PMID 25723520]
Signalling regulators without a cited paper, each activates LOC103692897: A0A023IKC9, A0A8I5Y0U5, A0A8I5ZNE7, A0A8I5ZZN6, A0A8I6A8J5, A0A8I6ADL0, A6IDU4, A6JUD4, A6JWF9, A6K5A1, A6KDZ6, A6KLT8, Adrm1, Ccnb1, Cdc14b, Chp1, Chp2, Ide, LOC120102456, Pomp, Ppp3ca, Ppp3cb, Ppp3cc, Ppp3r1, Psma1, Psma2, Psma3, Psma4, Psma5, Psma7, Psmb1, Psmb2, Psmb3, Psmb4, Psmb5, Psmb6, Psmb6l1, Psmb7, Psmb8, Psmc1, Psmc3, Psmc4, Psmc5, Psmd10, Psmd11, Psmd12, Psmd13, Psmd2, Psmd4, Psmd6, Psmd7, Psmd8, Psme1, Psme2, Psme3, Psme4, Psmf1, Rad23b, Slc10a2, Ube3a, Ube3c, Ubqln1, Ubxn1, Uchl5 [Wang]
Signalling regulators without a cited paper, each inhibits LOC103692897: A6JFS7, A6KF36, Bub1b, Bub3, Ccne1, Cdk2, Mad2l2 [Wang]